Mycolic acid biosynthesis in Kribbella antibiotica

Class: Lipid metabolism. Proteins placed by automatic annotation (unreviewed entries).

Member: enoyl-[acyl-carrier-protein] reductase (NADH) (EC 1.3.1.9). Genes: fabI (E1263_26295, A0A4R4ZCW2)
  a 2,3-saturated acyl-[ACP] + NAD(+) = a (2E)-enoyl-[ACP] + NADH + H(+) [RHEA:10240]
